RNA polymerase - Radiobacillus kanasensis
KEGG pathway rax03020
Organism: Radiobacillus kanasensis (Prokaryotes > Bacteria > Bacilli > Radiobacillus)
Derived from the reference map by orthology, which does not show that the pathway is active here.
Class: Genetic Information Processing > Transcription

Genes
- rpoB (KO561_00400): DNA-directed RNA polymerase subunit beta [K03043; EC 2.7.7.6]
- rpoC (KO561_00405): DNA-directed RNA polymerase subunit beta' [K03046; EC 2.7.7.6]
- KO561_00580: DNA-directed RNA polymerase subunit alpha [K03040; EC 2.7.7.6]
- rpoZ (KO561_08595): DNA-directed RNA polymerase subunit omega [K03060; EC 2.7.7.6]
- rpoE (KO561_17575): DNA-directed RNA polymerase subunit delta [K03048]
